Pentose phosphate pathway - Candidatus Mycoplasma haematominutum
KEGG pathway mhb00030
Organism: Candidatus Mycoplasma haematominutum (Prokaryotes > Bacteria > Mycoplasmatota > Mycoplasma)
Projected from a reference pathway through KEGG orthologs, so not all of it need apply to this organism.
Class: Metabolism > Carbohydrate metabolism

## Formaldehyde assimilation, ribulose monophosphate pathway (module M00345, partly present)
1. D-Ribulose 5-phosphate + Formaldehyde <=> D-arabino-Hex-3-ulose 6-phosphate. Reaction R05338. No gene is listed for this step.
2. D-arabino-Hex-3-ulose 6-phosphate <=> D-Fructose 6-phosphate. Reaction R05339. No gene is listed for this step.
3. D-Fructose 6-phosphate => D-Fructose 1,6-bisphosphate. ATP + D-Fructose 6-phosphate <=> ADP + D-Fructose 1,6-bisphosphate (R00756, EC 2.7.1.11). Catalysed by 6-phosphofructokinase 1: pfkA (MHM_03920).
4. D-Fructose 1,6-bisphosphate <=> D-Glyceraldehyde 3-phosphate. D-Fructose 1,6-bisphosphate <=> Glycerone phosphate + D-Glyceraldehyde 3-phosphate (R01068, EC 4.1.2.13). Catalysed by fructose-bisphosphate aldolase, class II: fba (MHM_02450).

## Further reactions
D-Fructose 6-phosphate <=> alpha-D-Glucose 6-phosphate. alpha-D-Glucose 6-phosphate <=> D-Fructose 6-phosphate (R13199, EC 5.3.1.9). Catalysed by glucose-6-phosphate isomerase: pgi (MHM_00100).
alpha-D-Glucose 6-phosphate <=> beta-D-Glucose 6-phosphate (R02739, EC 5.3.1.9). Catalysed by glucose-6-phosphate isomerase: pgi.
D-Ribose 5-phosphate <=> 5-Phospho-alpha-D-ribose 1-diphosphate. ATP + D-Ribose 5-phosphate <=> AMP + 5-Phospho-alpha-D-ribose 1-diphosphate (R01049, EC 2.7.6.1). Catalysed by ribose-phosphate pyrophosphokinase: prs (MHM_00120).
D-Glyceraldehyde 3-phosphate => 3-Phospho-D-glycerate. D-Glyceraldehyde 3-phosphate + NADP+ + H2O <=> 3-Phospho-D-glycerate + NADPH + H+ (R01058, EC 1.2.1.9). Catalysed by glyceraldehyde-3-phosphate dehydrogenase (NADP+): gapN (MHM_00200).
alpha-D-Glucose 6-phosphate <=> beta-D-Fructose 6-phosphate (R02740, EC 5.3.1.9). Catalysed by glucose-6-phosphate isomerase: pgi.

## Modules complete in this genome
PRPP biosynthesis, ribose-5P => PRPP (M00005)
